Glycerolipid metabolism in Jannaschia sp. CCS1
Subsystem of KBase model GCF_000013565.1, a genome-scale metabolic model of Jannaschia sp. CCS1. It holds 3 reactions and 15 genes.
The model file names no subsystems; reactions are grouped by the subsystem or pathway that their identifiers have in BiGG, VMH, KEGG or MetaCyc, so a group may be only a fragment of its pathway.

1. ATP:glycerol 3-phosphotransferase (rxn00615_c0), EC 2.7.1.30
   ATP + Glycerol <-> ADP + H+ + Glycerol-3-phosphate  (cytosol)
   Genes: JANN_RS18660

2. Glycerol:NAD+ oxidoreductase (rxn00763_c0), EC 1.1.1.-, 1.1.1.1, 1.1.1.21
   NAD + Glycerol <-> NADH + H+ + D-Glyceraldehyde  (cytosol)
   Genes: JANN_RS08430 and JANN_RS20080 and JANN_RS20810 and JANN_RS01960

3. D-Glyceraldehyde:NAD+ oxidoreductase (rxn01286_c0), EC 1.2.1.3
   H2O + NAD + D-Glyceraldehyde -> NADH + 2 H+ + Glycerate  (cytosol)
   Genes: JANN_RS19190 and JANN_RS17780 and JANN_RS19120 and JANN_RS21105 and JANN_RS03935 and JANN_RS07935 and JANN_RS19950 and JANN_RS03990 and JANN_RS20440 and JANN_RS15565